Organism: Sulfitobacter alexandrii. Proteins placed by automatic annotation (unreviewed entries).

Sub-pathway: 4-methyl-5-(2-phosphoethyl)-thiazole from 5-(2-hydroxyethyl)-4-methylthiazole
Step 1 of 1: hydroxyethylthiazole kinase (EC 2.7.1.50). Genes: thiM (BOO69_22115, A0A1J0WQ12)
  5-(2-hydroxyethyl)-4-methylthiazole + ATP = 4-methyl-5-(2-phosphooxyethyl)-thiazole + ADP + H(+) [RHEA:24212]

Sub-pathway: thiamine phosphate from 4-amino-2-methyl-5-diphosphomethylpyrimidine and 4-methyl-5-(2-phosphoethyl)-thiazole
Step 1 of 1: thiamine phosphate synthase (EC 2.5.1.3). Genes: thiE (BOO69_22110, A0A1J0WPM1)
  2-[(2R,5Z)-2-carboxy-4-methylthiazol-5(2H)-ylidene]ethyl phosphate + 4-amino-2-methyl-5-(diphosphooxymethyl)pyrimidine + 2 H(+) = thiamine phosphate + CO2 + diphosphate [RHEA:47844]
  4-methyl-5-(2-phosphooxyethyl)-thiazole + 4-amino-2-methyl-5-(diphosphooxymethyl)pyrimidine + H(+) = thiamine phosphate + diphosphate [RHEA:22328]
  2-(2-carboxy-4-methylthiazol-5-yl)ethyl phosphate + 4-amino-2-methyl-5-(diphosphooxymethyl)pyrimidine + 2 H(+) = thiamine phosphate + CO2 + diphosphate [RHEA:47848]

Not placed at a step:
Member: phosphomethylpyrimidine synthase (EC 4.1.99.17). Genes: thiC (BOO69_22120, A0A1J0WPI4)
  5-amino-1-(5-phospho-beta-D-ribosyl)imidazole + S-adenosyl-L-methionine = 4-amino-2-methyl-5-(phosphooxymethyl)pyrimidine + CO + 5'-deoxyadenosine + formate + L-methionine + 3 H(+) [RHEA:24840]
Other members. Genes: BOO69_22085 (A0A1J0WPC0)

Pathway: thiamine diphosphate biosynthesis (cofactor biosynthesis) in Sulfitobacter alexandrii.
